EMBL GEMs Mycobacterium asiaticum DSM 44297: Sulfur metabolism
Organism: Mycobacterium asiaticum DSM 44297
5 reactions and 4 genes.
The model file names no subsystems; reactions are grouped by the subsystem or pathway that their identifiers have in BiGG, VMH, KEGG or MetaCyc, so a group may be only a fragment of its pathway.

- Reduced FMN + O2 + Taurine -> Aminoacetaldehyde + FMN + H+ + H2O + Sulfite in the cytosol. FMNH2 dependent monooxygenase, encoded by BST16_RS20245 [WP_036361036_1].
- Aminoacetaldehyde + H2O + Nicotinamide adenine dinucleotide -> Glycine + 2 H+ + Nicotinamide adenine dinucleotide - reduced in the cytosol. Aminoacetaldehyde oxidation, encoded by exaC [WP_036352118_1].
- 2 Reduced glutathione + Thiosulfate <-> Oxidized glutathione + Hydrogen sulfide + Sulfite in the cytosol. Thiosulfate Reductase (EC 2.8.1.3), no gene assigned.
- H2O + Bimane conjugated mycothiol (mtb) -> 1D-myo-inositol 2-deoxy-D-glucopyranoside + Acetyl-cystine-bimane in the cytosol. MSHAMID, encoded by mca [WP_036364003_1].
- Acetyl-CoA + Cys-1D-myo-inositol 2-deoxy-D-glucopyranoside -> Coenzyme A + Mycothiol (reduced) in the cytosol. Mycothiol synthase, encoded by mshD [WP_036365373_1].